Gut microbiome atlas model msp_1818: One carbon pool by folate
Organism: unclassified Saccharopolyspora (metagenomic species pangenome msp_1818)
13 reactions.
The model file names no subsystems; reactions are grouped by the subsystem or pathway that their identifiers have in BiGG, VMH, KEGG or MetaCyc, so a group may be only a fragment of its pathway.

reaction | equation | compartment | EC | gene rule | PMID
5,6,7,8-Tetrahydrofolate:NAD+ oxidoreductase | NADH + H+ + Dihydrofolate -> NAD + Tetrahydrofolate | cytosol | 1.5.1.3 | - | -
Formate:tetrahydrofolate ligase (ADP-forming) | ATP + Formate + Tetrahydrofolate -> ADP + Phosphate + 10-Formyltetrahydrofolate | cytosol | 3.5.4.9, 6.3.4.3 | - | -
10-Formyltetrahydrofolate:L-methionyl-tRNA N-formyltransferase | 10-Formyltetrahydrofolate + L-Methionyl-tRNA -> H+ + Tetrahydrofolate + N-Formylmethionyl-tRNA | cytosol | 2.1.2.9 | - | -
dihydrofolate reductase | 2 NADP + Tetrahydrofolate -> 2 NADPH + 2 H+ + Folate | cytosol | 1.5.1.3 | - | -
5,6,7,8-Tetrahydrofolate:NAD+ oxidoreductase | 2 NAD + Tetrahydrofolate <-> 2 NADH + 2 H+ + Folate | cytosol | 1.5.1.3 | - | -
5,6,7,8-Tetrahydrofolate:NADP+ oxidoreductase | NADPH + H+ + Dihydrofolate -> NADP + Tetrahydrofolate | cytosol | 1.5.1.3 | - | -
5-methyltetrahydrofolate:NADP+ oxidoreductase | NADPH + H+ + 5-10-Methylenetetrahydrofolate -> NADP + 5-Methyltetrahydrofolate | cytosol | 1.5.1.20, 1.7.99.5 | - | -
Dihydrofolate:NAD+ oxidoreductase | NAD + Dihydrofolate -> NADH + H+ + Folate | cytosol | 1.5.1.3 | - | -
Dihydrofolate:NADP+ oxidoreductase | NADP + Dihydrofolate -> NADPH + H+ + Folate | cytosol | 1.5.1.3 | - | -
5-methyltetrahydrofolate:NAD+ oxidoreductase | NADH + H+ + 5-10-Methylenetetrahydrofolate -> NAD + 5-Methyltetrahydrofolate | cytosol | 1.5.1.20 | - | -
S-Aminomethyldihydrolipoylprotein:(6S)-tetrahydrofolate | H2O + 5-10-Methenyltetrahydrofolate <-> H+ + 5-Formyltetrahydrofolate | cytosol | 2.1.2.10 | - | -
5-Formyltetrahydrofolate cyclo-ligase (ADP-forming) | ATP + 5-Formyltetrahydrofolate -> ADP + Phosphate + 5-10-Methenyltetrahydrofolate | cytosol | 6.3.3.2 | - | -
rxn03005 | H2O + 5-10-Methenyltetrahydrofolate + GAR -> 2 H+ + Tetrahydrofolate + N-Formyl-GAR | cytosol | 2.1.2.2 | - | -